Aromatic Compound degradation in Pseudoruegeria marinistellae SF 16
Subsystem of EMBL GEMs Pseudoruegeria marinistellae SF 16, a genome-scale metabolic model of Pseudoruegeria marinistellae SF 16. It holds 11 reactions and 3 genes.
The model file names no subsystems; reactions are grouped by the subsystem or pathway that their identifiers have in BiGG, VMH, KEGG or MetaCyc, so a group may be only a fragment of its pathway.

reaction | equation | compartment | EC | gene rule | PMID
BZDH: Benzaldehyde dehydrogenase | H2O + Nicotinamide adenine dinucleotide + Benzaldehyde → 2 H+ + Nicotinamide adenine dinucleotide - reduced + Benzoate | cytosol | 1.2.1.29 | WP_068118771.1 | -
BCOALIG: Benzoate CoA ligase | ATP + Coenzyme A + 4 H+ + Benzoate → AMP + Diphosphate + Benzoyl-CoA | cytosol | 6.2.1.25 | WP_068115125.1 | -
BSCT: Benzoylsuccinyl-CoA thiolase | Coenzyme A + 4 H+ + O-Succinylbenzoyl-CoA ⇌ Succinyl-CoA + Benzoyl-CoA | cytosol | - | - | -
BZSCT: Benzylsuccinate CoA-transferase | Succinyl-CoA + Benzylsuccinate ⇌ Succinate + Benzylsuccinyl-CoA | cytosol | 2.8.3.15 | - | -
SUCBZT2: Succinyl:4-hydroxybenzoate CoA transferase | 4-Hydroxybenzoate + Succinyl-CoA ⇌ Succinate + 4 hydroxybenoyl CoA | cytosol | - | - | -
BZSCD: Benzylsuccinyl-CoA dehydrogenase | Flavin adenine dinucleotide reduced + E-Phenylitaconyl-CoA → Flavin adenine dinucleotide oxidized + Benzylsuccinyl-CoA | cytosol | - | - | -
BZSS: Benzylsuccinate synthase | Fumarate + Toluene ⇌ Benzylsuccinate | cytosol | 4.1.99.11 | - | -
PICH: Phenylitaconyl-CoA hydratase | H2O + E-Phenylitaconyl-CoA ⇌ (Hydroxymethylphenyl)succinyl-CoA | cytosol | 4.2.1.- | - | -
HMPSCD: 2-[hydroxy(phenyl)methyl]-succinyl-CoA dehydrogenase | Nicotinamide adenine dinucleotide + (Hydroxymethylphenyl)succinyl-CoA ⇌ H+ + Nicotinamide adenine dinucleotide - reduced + O-Succinylbenzoyl-CoA | cytosol | - | - | -
VNDH_2: VNDH 2 | H2O + Nicotinamide adenine dinucleotide + 4-Hydroxybenzaldehyde → 4-Hydroxybenzoate + 2 H+ + Nicotinamide adenine dinucleotide - reduced | cytosol | 1.2.1.64 | WP_068116010.1 or WP_068118771.1 | -
BCOALIG2: 4-hydroxybenzoate--coenzyme A ligase | 4-Hydroxybenzoate + ATP + Coenzyme A → AMP + Diphosphate + 4 hydroxybenoyl CoA | cytosol | 6.2.1.27 | WP_068115125.1 | -